EMBL GEMs Methylovulum miyakonense HT12: Arginine and proline metabolism
Organism: Methylovulum miyakonense HT12
29 reactions and 26 genes.
The model file names no subsystems; reactions are grouped by the subsystem or pathway that their identifiers have in BiGG, VMH, KEGG or MetaCyc, so a group may be only a fragment of its pathway.

1. Acetylornithine deacetylase (ACODA), EC 3.5.1.16
   N2-Acetyl-L-ornithine + H2O -> Acetate + Ornithine  (cytosol)

2. Ornithine carbamoyltransferase (OCBT), EC 2.1.3.3
   Carbamoyl phosphate + Ornithine <-> L-Citrulline + H+ + Phosphate  (cytosol)
   Genes: WP_019865911.1

3. Argininosuccinate synthase (ARGSS), EC 6.3.4.5
   L-Aspartate + ATP + L-Citrulline -> AMP + N(omega)-(L-Arginino)succinate + H+ + Diphosphate  (cytosol)
   Genes: WP_019865321.1

4. Argininosuccinate lyase (ARGSL), EC 4.3.2.1
   N(omega)-(L-Arginino)succinate <-> L-Arginine + Fumarate  (cytosol)
   Genes: WP_019864620.1

5. Arginine decarboxylase (ARGDC), EC 4.1.1.19
   L-Arginine + H+ -> Agmatine + CO2  (cytosol)
   Genes: WP_019867952.1

6. Ornithine transaminase (ORNTA), EC 2.6.1.13
   2-Oxoglutarate + Ornithine -> L-Glutamate + L-Glutamate 5-semialdehyde  (cytosol)
   Genes: WP_019866214.1

7. L-glutamate 5-semialdehyde dehydratase (spontaneous) (G5SADs)
   L-Glutamate 5-semialdehyde -> 1-Pyrroline-5-carboxylate + H+ + H2O  (cytosol)
   Genes: none (spontaneous)

8. Pyrroline-5-carboxylate reductase (P5CR), EC 1.5.1.2
   1-Pyrroline-5-carboxylate + 2 H+ + NADPH -> NADP+ + L-Proline  (cytosol)
   Genes: WP_019867252.1

9. N-acetylglutamate synthase (ACGS), EC 2.3.1.1
   Acetyl-CoA + L-Glutamate -> N-Acetyl-L-glutamate + CoA + H+  (cytosol)
   Genes: WP_019864898.1 or WP_029151571.1

10. Acetylglutamate kinase (ACGK), EC 2.7.2.8
   N-Acetyl-L-glutamate + ATP -> N-Acetyl-L-glutamyl 5-phosphate + ADP  (cytosol)
   Genes: WP_019867255.1

11. N-acetyl-g-glutamyl-phosphate reductase (AGPR), EC 1.2.1.38
   N-Acetyl-L-glutamate 5-semialdehyde + NADP+ + Phosphate <-> N-Acetyl-L-glutamyl 5-phosphate + H+ + NADPH  (cytosol)
   Genes: WP_019867433.1

12. Acetylornithine transaminase (ACOTA), EC 2.6.1.11
   N2-Acetyl-L-ornithine + 2-Oxoglutarate <-> N-Acetyl-L-glutamate 5-semialdehyde + L-Glutamate  (cytosol)
   Genes: WP_019865912.1

13. Glutamate 5-kinase (GLU5K), EC 2.7.2.11
   ATP + L-Glutamate -> ADP + L-Glutamate 5-phosphate  (cytosol)
   Genes: WP_040572780.1

14. Glutamate-5-semialdehyde dehydrogenase (G5SD), EC 1.2.1.41
   L-Glutamate 5-phosphate + H+ + NADPH -> L-Glutamate 5-semialdehyde + NADP+ + Phosphate  (cytosol)
   Genes: WP_029151779.1

15. 2-keto-4-methylthiobutyrate transamination (UNK3), EC 2.6.1.5, 2.6.1.57
   L-Glutamate + 2-keto-4-methylthiobutyrate -> 2-Oxoglutarate + L-Methionine  (cytosol)

16. 4-aminobutyrate transaminase (ABTA), EC 2.6.1.19
   4-Aminobutanoate + 2-Oxoglutarate -> L-Glutamate + Succinic semialdehyde  (cytosol)
   Genes: WP_019865912.1

17. Succinate-semialdehyde dehydrogenase (NADP) (SSALy), EC 1.2.1.79
   H2O + NADP+ + Succinic semialdehyde -> 2 H+ + NADPH + Succinate  (cytosol)
   Genes: WP_019866847.1

18. Putrescine Transaminase (PTRCTA), EC 2.6.1.82
   2-Oxoglutarate + Putrescine -> 4-Aminobutanal + L-Glutamate  (cytosol)
   Genes: WP_019866214.1

19. Aminobutyraldehyde dehydrogenase (ABUTD), EC 1.2.1.3
   4-Aminobutanal + H2O + NAD+ -> 4-Aminobutanoate + 2 H+ + NADH  (cytosol)
   Genes: WP_019866236.1 or WP_019866847.1

20. Adenosylmethionine decarboxylase (ADMDC), EC 4.1.1.50
   S-Adenosyl-L-methionine + H+ -> S-Adenosylmethioninamine + CO2  (cytosol)
   Genes: WP_019864203.1

21. Spermidine synthase (SPMS), EC 2.5.1.16
   S-Adenosylmethioninamine + Putrescine -> 5-Methylthioadenosine + H+ + Spermidine  (cytosol)
   Genes: WP_019864947.1 or WP_019866166.1

22. Methylthioadenosine nucleosidase (MTAN), EC 3.2.2.9
   5-Methylthioadenosine + H2O -> 5-Methylthio-D-ribose + Adenine  (cytosol)
   Genes: WP_019866213.1

23. 5  methylthioadenosine phosphorylase (MTAP), EC 2.4.2.28
   5-Methylthioadenosine + Phosphate -> Adenine + 5-Methylthio-5-deoxy-D-ribose 1-phosphate  (cytosol)
   Genes: WP_019864671.1

24. 5-methylthioribose-1-phosphate isomerase (MTRI), EC 5.3.1.23
   5-Methylthio-5-deoxy-D-ribose 1-phosphate <-> 5-Methylthio-5-deoxy-D-ribulose 1-phosphate  (cytosol)
   Genes: WP_019868493.1

25. 5-Methylthio-5-deoxy-D-ribulose 1-phosphate dehydratase (MDRPD), EC 4.2.1.109
   5-Methylthio-5-deoxy-D-ribulose 1-phosphate -> H2O + 2,3-diketo-5-methylthio-1-phosphopentane  (cytosol)
   Genes: WP_019866242.1

26. 2,3-diketo-5-methylthio-1-phosphopentane degradation reaction (DKMPPD3)
   3 H2O + 2 NAD+ + 2,3-diketo-5-methylthio-1-phosphopentane -> Formate + 4 H+ + 2 NADH + Phosphate + 2-keto-4-methylthiobutyrate  (cytosol)

27. Aminopeptidase (pro-gly) (AMPTASEPG)
   H2O + L-Prolinylglycine -> Glycine + L-Proline  (cytosol)
   Genes: WP_019864887.1 or WP_019865574.1

28. Arginine decarboxylase (ARGDCpp), EC 4.1.1.19
   L-Arginine + H+ -> Agmatine + CO2  (periplasm)
   Genes: WP_019867952.1

29. Carbamoyl-phosphate synthase (glutamine-hydrolysing) (CBPS), EC 6.3.5.5
   2 ATP + L-Glutamine + H2O + Bicarbonate -> 2 ADP + Carbamoyl phosphate + L-Glutamate + 2 H+ + Phosphate  (cytosol)
   Genes: WP_019864221.1 or WP_019864227.1 or (WP_019864221.1 and WP_019864227.1)